# Protein export - Clavibacter nebraskensis
KEGG pathway cmc03060
Organism: Clavibacter nebraskensis (Prokaryotes > Bacteria > Actinomycetota > Clavibacter)
The steps and any description are KEGG's general ones. This genome's genes are matched to them by orthology.
Class: Genetic Information Processing > Folding, sorting and degradation

Genes
* secA (CMN_01018): preprotein translocase, SecA subunit [K03070; EC 7.4.2.8]
* secD (CMN_01789): preprotein translocase subunit SecD [K03072]
* secE (CMN_02748): preprotein translocase subunit SecE [K03073]
* secF (CMN_01788): preprotein translocase subunit SecF [K03074]
* secG (CMN_01721): preprotein translocase subunit SecG [K03075]
* secY (CMN_02554): preprotein translocase subunit SecY [K03076]
* lepB (CMN_01346): Cmm ortholog CMM_1374; Cms ortholog CMS_0762 [K03100; EC 3.4.21.89]
* lspA (CMN_02020): Cmm ortholog CMM_2058; Cms ortholog CMS_1175 [K03101; EC 3.4.23.36]
* ffhA (CMN_01335): signal recognition particle protein [K03106; EC 3.6.5.4]
* ftsY (CMN_01334): fused signal recognition particle receptor [K03110]
* tatA (CMN_01666): sec-independent protein translocase protein TatA [K03116]
* tatB (CMN_01152): sec-independent protein translocase protein TatB [K03117]
* tatC (CMN_01665): sec-independent protein translocase protein TatC [K03118]
* CMN_01790: preprotein translocase subunit YajC [K03210]
* CMN_00056: conserved membrane protein [K13280; EC 3.4.21.89]
* unnamed (CMN_00061): Cmm ortholog CMM_0147; Cms ortholog CMS_2802 [K13280; EC 3.4.21.89]
* sipX (CMN_01217): putative signal peptidase I [K13280; EC 3.4.21.89]
